L-methionine biosynthesis via de novo pathway in Arthrobacter livingstonensis

Class: Amino-acid biosynthesis. Proteins placed by automatic annotation (unreviewed entries).

Sub-pathway: L-homocysteine from O-succinyl-L-homoserine
Step 1 of 1. Genes: metZ (CVV68_17695, A0A2V5L5U4)
  O-succinyl-L-homoserine + hydrogen sulfide = L-homocysteine + succinate [RHEA:27826]

Sub-pathway: L-homoserine from L-aspartate
Step 1 of 3: aspartate kinase (EC 2.7.2.4). Genes: CVV68_00135 (A0A2V5LFL7)
  L-aspartate + ATP = 4-phospho-L-aspartate + ADP [RHEA:23776]
Step 2 of 3: aspartate-semialdehyde dehydrogenase (EC 1.2.1.11). Genes: asd (CVV68_11300, A0A2V5L6V8)
  L-aspartate 4-semialdehyde + phosphate + NADP(+) = 4-phospho-L-aspartate + NADPH + H(+) [RHEA:24284]
Step 3 of 3: homoserine dehydrogenase (EC 1.1.1.3). Genes: CVV68_05100 (A0A2V5LMD8)
  L-homoserine + NAD(+) = L-aspartate 4-semialdehyde + NADH + H(+) [RHEA:15757]
  L-homoserine + NADP(+) = L-aspartate 4-semialdehyde + NADPH + H(+) [RHEA:15761]

Sub-pathway: L-methionine from L-homocysteine (MetE route)
Step 1 of 1: 5-methyltetrahydropteroyltriglutamate--homocysteine S-methyltransferase (EC 2.1.1.14). Genes: metE (CVV68_10355, A0A2V5LCE5)
  5-methyltetrahydropteroyltri-L-glutamate + L-homocysteine = tetrahydropteroyltri-L-glutamate + L-methionine [RHEA:21196]

Sub-pathway: O-acetyl-L-homoserine from L-homoserine
Step 1 of 1: homoserine O-acetyltransferase (EC 2.3.1.31). Genes: metXA (CVV68_13190, A0A2V5L7T6)
  L-homoserine + acetyl-CoA = O-acetyl-L-homoserine + CoA [RHEA:13701]
